A KEGG organism pathway
Organism: Flavobacterium album (Prokaryotes > Bacteria > Bacteroidota > Flavobacterium)
The steps and any description are KEGG's general ones. This genome's genes are matched to them by orthology.

[Reactions]
  Thiamin monophosphate => Thiamin diphosphate. ATP + Thiamin monophosphate <=> ADP + Thiamin diphosphate (R00617, EC 2.7.4.16). Catalysed by thiamine-monophosphate kinase: thiL (HYN59_03570).
  Glycine => Iminoglycine. Glycine + Oxygen <=> Iminoglycine + Hydrogen peroxide (R07463, EC 1.4.3.19). Catalysed by glycine oxidase: HYN59_08055.
  Thiamin monophosphate => Thiamine. Thiamin monophosphate + H2O <=> Thiamine + Orthophosphate (R02135, EC 3.1.3.1, 3.1.3.100). Catalysed by alkaline phosphatase: HYN59_14125; ribosome biogenesis GTPase / thiamine phosphate phosphatase: rsgA (HYN59_07690).
  Thiamine => Thiamin diphosphate. ATP + Thiamine <=> AMP + Thiamin diphosphate (R00619, EC 2.7.6.2). Catalysed by thiamine pyrophosphokinase: HYN59_13965.
  Thiamin diphosphate => Thiamin monophosphate. Thiamin diphosphate + H2O <=> Thiamin monophosphate + Orthophosphate (R00615, EC 3.6.1.-). Catalysed by ribosome biogenesis GTPase / thiamine phosphate phosphatase: rsgA.
  D-Glyceraldehyde 3-phosphate + Pyruvate => 1-Deoxy-D-xylulose 5-phosphate. Pyruvate + D-Glyceraldehyde 3-phosphate <=> 1-Deoxy-D-xylulose 5-phosphate + CO2 (R05636, EC 2.2.1.7). Catalysed by 1-deoxy-D-xylulose-5-phosphate synthase: HYN59_06000.
  [Enzyme]-cysteine + L-Cysteine => [Enzyme]-S-sulfanylcysteine. [Enzyme]-cysteine + L-Cysteine <=> [Enzyme]-S-sulfanylcysteine + L-Alanine (R07460, EC 2.8.1.7). Catalysed by cysteine desulfurase: HYN59_14445.

The pathway described above: Thiamine metabolism - Flavobacterium album
KEGG pathway falb00730
Class: Metabolism > Metabolism of cofactors and vitamins
